GA12 biosynthesis

Organism: Humulus lupulus
Source: HopCyc enzyme list, placed on PMN pathways by enzyme name (computationally predicted pathway/genome database)

Identifier: PWY-5034
Synonyms: gibberellin A12 biosynthesis
Pathway class: Gibberellin and Gibberellin Precursor Biosynthesis
Part of: superpathway of gibberellin GA12 biosynthesis
Linked pathways: gibberellin A12 -> gibberellin biosynthesis I (non C-3, non C-13 hydroxylation) -> gibberellin biosynthesis II (early C-3 hydroxylation) -> gibberellin biosynthesis III (early C-13 hydroxylation); ent-kaurene -> ent-kaurene biosynthesis I
Evidence in the reference record: experimental
References: PMID 12805613

Summary (from the reference record of this pathway):
General information: The conversion of ent-kaurene into GA12 is the second step in the gibberellin biosynthesis pathway. In higher plants, this process occurs in the endoplasmic reticulum. This conversion requires six oxidation steps performed by two multifunctional enzymes: ent-kaurene oxidase, a membrane-associated cytochrome P450 monooxygenase and ent-kaurenoic acid oxidase another P450. The former catalyzes the sequential oxidation of the C-19 methyl group of ent-kaurene via the alcohol and the aldehyde to the carboxylic acid ent-kaurenoic acid; the latter catalyzes the triple oxidation of ent-kaurenoic acid first on C-7, then on C-6 (this step involves the contraction of ring B from six C atoms to five, thereby transforming the ent-kaurane carbon skeleton to the ent-gibberellane structure) and C-7 again to form GA12. GA12 is a branch point gibberellin in higher plants, further undergoing various oxidations and cyclizations to form the whole spectrum of gibberellins.

Reaction steps:
1. H+ + ent-kaurene + dioxygen + NADPH => H2O + NADP+ + ent-kaurenol (EC 1.14.13.78; 1.14.13.78-RXN)
   enzyme: ent-kaur-16-ene oxidase, encoded by 001392F.G34, 001449F.G24, 001589F.G30, 010748F.G4, 001440F.G9
2. ent-kaurenol + NADPH + H+ + dioxygen => ent-kaurenal + NADP+ + 2 H2O (EC 1.14.13.78; RXN-5242)
   enzyme: ent-kaurenol 19-dehydrogenase, encoded by 001392F.G34, 001449F.G24, 001589F.G30, 010748F.G4, 001440F.G9
3. ent-kaurenal + NADPH + dioxygen => ent-kaur-16-en-19-oate + NADP+ + H2O (EC 1.14.13.78; RXN-7580)
   enzyme: ent-kaurenal 19-hydroxylase, encoded by 001392F.G34, 001449F.G24, 001589F.G30, 010748F.G4, 001440F.G9
4. H+ + ent-kaur-16-en-19-oate + dioxygen + NADPH => ent-7α-hydroxykaur-16-en-19-oate + H2O + NADP+ (EC 1.14.13.79; 1.14.13.79-RXN)
   enzyme: ent-kaurenoate monooxygenase, encoded by 001557F.G12, 002482F.G7, 005139F.G19, 000422F.G48, 001201F.G10, 000363F.G37, 002125F.G12, 001201F.G9, 002017F.G11, 002003F.G6, 001689F.G25
5. ent-7α-hydroxykaur-16-en-19-oate + NADPH + H+ + dioxygen => gibberellin A12-aldehyde + NADP+ + 2 H2O (EC 1.14.13.79; RXN1F-160)
   no enzyme is linked to this step in the database
6. gibberellin A12-aldehyde + NADPH + dioxygen => gibberellin A12 + NADP+ + H2O (EC 1.14.13.79; RXN1F-161)
   enzyme: GA12-aldehyde monooxygenase, encoded by 001557F.G12, 002482F.G7, 005139F.G19, 000422F.G48, 001201F.G10, 000363F.G37, 002125F.G12, 001201F.G9, 002017F.G11, 002003F.G6, 001689F.G25

Genes (16): 001392F.G34, 001449F.G24, 001589F.G30, 010748F.G4, 001440F.G9, 001557F.G12, 002482F.G7, 005139F.G19, 000422F.G48, 001201F.G10, 000363F.G37, 002125F.G12, 001201F.G9, 002017F.G11, 002003F.G6, 001689F.G25
